EMBL GEMs Sedimenticola selenatireducens DSM 17993: genome-scale metabolic model of Sedimenticola selenatireducens DSM 17993
Built automatically with CarveMe from the RefSeq genome (Machado et al. 2018, PMID 30192979).

The model has 1561 reactions, 1118 metabolites and 821 genes. Metabolites by compartment: cytosol 818, periplasm 181, extracellular space 119.
The model file names no subsystems; reactions are grouped by the subsystem or pathway that their identifiers have in BiGG, VMH, KEGG or MetaCyc, so a group may be only a fragment of its pathway.

Subsystems (reactions, genes):
- Cofactor and Prosthetic Group Biosynthesis: 144, 137
- Glycerophospholipid metabolism: 128, 17
- Exchange and demand reactions: 122, 0
- Cell Envelope Biosynthesis: 116, 37
- Transport, Inner Membrane: 98, 48
- Nucleotide Salvage Pathway: 78, 56
- Transport, Outer Membrane Porin: 74, 4
- Alternate Carbon Metabolism: 62, 55
- Membrane Lipid Metabolism: 54, 33
- Transport: 41, 48
- Murein Recycling: 31, 22
- Arginine and proline metabolism: 31, 28
- Oxidative Phosphorylation: 29, 46
- Inorganic Ion Transport and Metabolism: 26, 27
- PHAs Metabolism: 24, 2
- Tyrosine, Tryptophan, and Phenylalanine Metabolism: 23, 31
- Lipopolysaccharide Biosynthesis / Recycling: 23, 15
- Transport, extracellular: 21, 15
- Valine, leucine, and isoleucine metabolism: 20, 18
- Transport, Outer Membrane: 20, 9
- Purine and Pyrimidine Biosynthesis: 20, 24
- Glycolysis / Gluconeogenesis: 19, 29
- Methionine Metabolism: 18, 14
- Reactions with no subsystem: 18, 12
- Lysine metabolism: 16, 9
- Amino acids and related molecules: 15, 8
- Cysteine Metabolism: 13, 17
- Aromatic Compound degradation: 12, 8
- Citric Acid Cycle: 12, 20
- Threonine and Lysine Metabolism: 12, 12
- Nitrogen metabolism: 11, 13
- Murein Biosynthesis: 11, 7
- Histidine metabolism: 10, 14
- Folate Metabolism: 10, 8
- Pyruvate metabolism: 9, 9
- Alanine and Aspartate Metabolism: 9, 14
- Amino Acid Metabolism: 8, 7
- Glycine and Serine Metabolism: 8, 12
- Valine, leucine and isoleucine degradation: 7, 8
- Pentose phosphate pathway: 7, 6
- Anaplerotic Reactions: 7, 9
- 4 hydroxyphenylacetate catabolism: 6, 2
- Aromatic Compounds Degradation, B Ketoadipate pathway: 6, 2
- Lipids: 6, 4
- Energy Metabolism: 6, 8
- Vitamins and Cofactor Biosynthesis: 5, 3
- Central Metabolism: 5, 7
- Glutamate metabolism: 5, 9
- Methylglyoxal Metabolism: 4, 7
- Glycine, serine, alanine, and threonine metabolism: 4, 3
- NAD Metabolism: 4, 3
- Aromatic Acid Breakdown: 3, 2
- Fatty Acid Degradation: 3, 4
- Nucleotides and nucleic acids: 3, 1
- Sulfur metabolism: 3, 1
- Folate biosynthesis: 3, 2
- Fatty acid activation: 3, 2
- Glycine, serine and threonine metabolism: 3, 6
- Fatty Acid Metabolism: 3, 0
- Propanoate metabolism: 2, 4
- Purine synthesis: 2, 1
- TCA cycle: 2, 3
- Glycerolipid metabolism: 2, 2
- Tryptophan metabolism: 2, 2
- Carbohydrates and related molecules: 2, 2
- Nucleotide Metabolism: 2, 2
- Purine metabolism: 2, 1
- Riboflavin metabolism: 2, 2
- Fructose and mannose metabolism: 2, 2
- Glyoxylate and dicarboxylate metabolism: 2, 5
- Glyoxylate Metabolism: 2, 2
- Calvin cycle/Pentose phosphate pathway: 2, 1
- Glutathione metabolism: 2, 2
- Biomass and maintenance functions: 2, 3
- Gluconeogenesis: 2, 4
- Respiration: 2, 2
- Ubiquinone and other terpenoid-quinone biosynthesis: 1, 1
- Benzoate degradation: 1, 3
- Aminosugars metabolism: 1, 0
- Coenzymes and prosthetic groups: 1, 0
- IMP Biosynthesis: 1, 1
- Stickland Reaction: 1, 1
- Redox Metabolism: 1, 1
- Pyrimidine metabolism: 1, 1
- Phenylacetyl-CoA pathway: 1, 3
- Pyrimidine catabolism: 1, 1
- Methane metabolism: 1, 3
- Wood Ljungadhl Pathway: 1, 1
- Membrane Metabolism: 1, 0
- Other Amino Acid Metabolism: 1, 1
- Butanoate metabolism: 1, 2
- Tyrosine metabolism: 1, 1
- Terpenoid backbone biosynthesis: 1, 1
- Anaplerotic Pathway: 1, 0
- Starch and sucrose metabolism: 1, 1
- Polyprenyl Metabolism: 1, 1
- 1 2 Propanediol Catabolism: 1, 0
- Channel-type facilitator: 1, 1
- Other: 1, 0
- Nitrite metabolism: 1, 1
- Phenylalanine metabolism: 1, 0
- Putative Transporters: 1, 1
- Alternate Carbon source: 1, 0
- Carbon fixation: 1, 2
- Pentose and glucuronate interconversions: 1, 0
- Nucleotides: 1, 1
- Oxidoreduction of electron transfer metabolites: 1, 1
- SUCC transport: 1, 1
- Cofactor and Prosthetic Group Metabolism: 1, 4
- ATP-driven transport: 1, 9
- Nucleotide interconversion: 1, 0

Biomass reaction Biomass reaction: 0.000215957 10-Formyltetrahydrofolate + 0.497466 L-Alanine + 0.000215957 S-Adenosyl-L-methionine + 0.286451 L-Arginine + 0.233442 L-Asparagine + 0.233442 L-Aspartate + 52.4155 ATP + 0.00504062 Calcium + 0.00504062 Chloride + 0.000557809 Coenzyme A + 9.68419e-05 Co2+ + 0.129292 CTP + 0.000686609 Cu2+ + 0.0886878 L-Cysteine + 0.0253397 DATP + 0.0261638 DCTP + 0.0261638 DGTP + 0.0253397 DTTP + 0.000215957 Flavin adenine dinucleotide oxidized + 0.00650293 Fe2+ + 0.00756142 Fe3+ + 0.254849 L-Glutamine + 0.254849 L-Glutamate + 0.59329 Glycine + 0.208303 GTP + 47.0666 H2O + 0.0917461 L-Histidine + 0.281354 L-Isoleucine + 0.189029 Potassium + 0.436303 L-Leucine + 0.332324 L-Lysine + 0.148832 L-Methionine + 0.00840103 Magnesium + 0.000215957 5,10-Methylenetetrahydrofolate + 0.000669178 Mn2+ + 9.68419e-05 Menaquinol 8 + 0.00177318 Nicotinamide adenine dinucleotide + 0.000432883 Nicotinamide adenine dinucleotide phosphate + 0.179414 L-Phenylalanine + 0.214074 L-Proline + 0.000215957 Pyridoxal 5'-phosphate + 0.000215957 Riboflavin + 0.208977 L-Serine + 0.004201 Sulfate + 0.000215957 5,6,7,8-Tetrahydrofolate + 0.000215957 Thiamine diphosphate + 0.245675 L-Threonine + 0.0550478 L-Tryptophan + 0.133541 L-Tyrosine + 0.0968419 Undecaprenyl-diphospho-N-acetylmuramoyl-(N-acetylglucosamine)-L-ala-D-glu-meso-2,6-diaminopimeloyl-D-ala-D-ala + 0.139553 UTP + 0.409798 L-Valine + 0.000330231 Zinc => 52.2462 ADP + 52.2462 H+ + 52.242 Phosphate + 0.749462 Diphosphate